Clusters of the STRING functional association network
Organism: Fusarium kuroshium
Each line gives the genes, then the name.

CDV36_015368 (V-type proton ATPase subunit F); CDV36_015322 (V-type proton ATPase subunit H); CDV36_012940 (Putative V-type proton ATPase 20 kDa proteolipid subunit); CDV36_011831 (V-type proton ATPase proteolipid subunit); CDV36_009197 (V-type proton ATPase subunit a); CDV36_008414 (V-type proton ATPase subunit G); CDV36_007543 (V-type proton ATPase proteolipid subunit); CDV36_006318 (V-type proton ATPase proteolipid subunit); CDV36_005891 (V-type proton ATPase subunit E); CDV36_005643 (V-type proton ATPase subunit D); CDV36_000793 (Vacuolar proton pump subunit B); CDV36_000560 (V-type proton ATPase subunit); CDV36_000507 (V-type proton ATPase catalytic subunit A) -> Proton-transporting V-type ATPase complex
CDV36_015368 (V-type proton ATPase subunit F); CDV36_012940 (Putative V-type proton ATPase 20 kDa proteolipid subunit); CDV36_009197 (V-type proton ATPase subunit a); CDV36_005891 (V-type proton ATPase subunit E); CDV36_005643 (V-type proton ATPase subunit D); CDV36_000793 (Vacuolar proton pump subunit B); CDV36_000560 (V-type proton ATPase subunit); CDV36_000507 (V-type proton ATPase catalytic subunit A) -> Proton-transporting V-type ATPase, V1 domain, and Proton-transporting V-type ATPase, V0 domain
CDV36_014972 (Mitochondrial inner membrane protease ATP23); CDV36_013920 (Uncharacterized protein); CDV36_013233 (Uncharacterized protein); CDV36_010005 (Uncharacterized protein); CDV36_009328 (Uncharacterized protein) -> Proton-transporting ATP synthase complex assembly
CDV36_015243 (Uncharacterized protein); CDV36_012762 (Uncharacterized protein); CDV36_013029 (Uncharacterized protein); CDV36_012546 (Uncharacterized protein); CDV36_011623 (Uncharacterized protein); CDV36_011617 (PDZ domain-containing protein); CDV36_010968 (Uncharacterized protein); CDV36_010306 (Uncharacterized protein); CDV36_010555 (MFS domain-containing protein); CDV36_009440 (Uncharacterized protein); CDV36_009049 (WD_REPEATS_REGION domain-containing protein); CDV36_008704 (MFS domain-containing protein); CDV36_008407 (Uncharacterized protein); CDV36_008205 (MFS domain-containing protein); CDV36_008088 (Uncharacterized protein); CDV36_008089 (Uncharacterized protein); CDV36_008209 (Uncharacterized protein); CDV36_006750 (MFS domain-containing protein); CDV36_007171 (MFS domain-containing protein); CDV36_006461 (Uncharacterized protein); CDV36_006041 (MFS domain-containing protein); CDV36_005031 (Uncharacterized protein); CDV36_004831 (MFS domain-containing protein); CDV36_004455 (Lipoxygenase domain-containing protein); CDV36_003506 (MFS domain-containing protein); CDV36_003162 (Lipoxygenase domain-containing protein); CDV36_002953 (MFS domain-containing protein); CDV36_002736 (MFS domain-containing protein); CDV36_002599 (Uncharacterized protein); CDV36_002533 (Uncharacterized protein); CDV36_002400 (Uncharacterized protein); CDV36_001745 (Uncharacterized protein); CDV36_001433 (Uncharacterized protein); CDV36_001229 (Uncharacterized protein); CDV36_001124 (Uncharacterized protein); CDV36_000997 (Uncharacterized protein); CDV36_000857 (Uncharacterized protein); CDV36_000656 (Uncharacterized protein); CDV36_001009 (Uncharacterized protein); CDV36_000425 (Amino_oxidase domain-containing protein); CDV36_000175 (TIL domain-containing protein) -> Arachidonic acid metabolism, and L-amino-acid oxidase activity
CDV36_015243 (Uncharacterized protein); CDV36_012762 (Uncharacterized protein); CDV36_013029 (Uncharacterized protein); CDV36_012546 (Uncharacterized protein); CDV36_011623 (Uncharacterized protein); CDV36_011617 (PDZ domain-containing protein); CDV36_010968 (Uncharacterized protein); CDV36_010306 (Uncharacterized protein); CDV36_010555 (MFS domain-containing protein); CDV36_009440 (Uncharacterized protein); CDV36_008704 (MFS domain-containing protein); CDV36_008205 (MFS domain-containing protein); CDV36_008088 (Uncharacterized protein); CDV36_008089 (Uncharacterized protein); CDV36_008209 (Uncharacterized protein); CDV36_006750 (MFS domain-containing protein); CDV36_006461 (Uncharacterized protein); CDV36_006041 (MFS domain-containing protein); CDV36_004831 (MFS domain-containing protein); CDV36_004455 (Lipoxygenase domain-containing protein); CDV36_002736 (MFS domain-containing protein); CDV36_002599 (Uncharacterized protein); CDV36_002533 (Uncharacterized protein); CDV36_002400 (Uncharacterized protein); CDV36_001229 (Uncharacterized protein); CDV36_000997 (Uncharacterized protein); CDV36_000175 (TIL domain-containing protein) -> Arachidonic acid metabolism, and PAN domain
CDV36_015243 (Uncharacterized protein); CDV36_012762 (Uncharacterized protein); CDV36_013029 (Uncharacterized protein); CDV36_012546 (Uncharacterized protein); CDV36_011623 (Uncharacterized protein); CDV36_011617 (PDZ domain-containing protein); CDV36_010968 (Uncharacterized protein); CDV36_010306 (Uncharacterized protein); CDV36_008704 (MFS domain-containing protein); CDV36_008205 (MFS domain-containing protein); CDV36_008088 (Uncharacterized protein); CDV36_008089 (Uncharacterized protein); CDV36_008209 (Uncharacterized protein); CDV36_006461 (Uncharacterized protein); CDV36_006041 (MFS domain-containing protein); CDV36_004831 (MFS domain-containing protein); CDV36_004455 (Lipoxygenase domain-containing protein); CDV36_002599 (Uncharacterized protein); CDV36_002533 (Uncharacterized protein); CDV36_002400 (Uncharacterized protein); CDV36_001229 (Uncharacterized protein); CDV36_000175 (TIL domain-containing protein) -> Arachidonic acid metabolism, and PAN domain
CDV36_015243 (Uncharacterized protein); CDV36_013029 (Uncharacterized protein); CDV36_012546 (Uncharacterized protein); CDV36_010306 (Uncharacterized protein); CDV36_008205 (MFS domain-containing protein); CDV36_008088 (Uncharacterized protein); CDV36_008089 (Uncharacterized protein); CDV36_008209 (Uncharacterized protein); CDV36_006461 (Uncharacterized protein); CDV36_006041 (MFS domain-containing protein); CDV36_004831 (MFS domain-containing protein); CDV36_004455 (Lipoxygenase domain-containing protein); CDV36_002599 (Uncharacterized protein); CDV36_002533 (Uncharacterized protein); CDV36_002400 (Uncharacterized protein); CDV36_001229 (Uncharacterized protein); CDV36_000175 (TIL domain-containing protein) -> Arachidonic acid metabolism, and PAN domain
CDV36_015243 (Uncharacterized protein); CDV36_013029 (Uncharacterized protein); CDV36_010306 (Uncharacterized protein); CDV36_008205 (MFS domain-containing protein); CDV36_008088 (Uncharacterized protein); CDV36_008089 (Uncharacterized protein); CDV36_006461 (Uncharacterized protein); CDV36_006041 (MFS domain-containing protein); CDV36_004455 (Lipoxygenase domain-containing protein); CDV36_002400 (Uncharacterized protein); CDV36_001229 (Uncharacterized protein); CDV36_000175 (TIL domain-containing protein) -> Mostly uncharacterized, incl. Lipoxygenase, and PAN domain
CDV36_015243 (Uncharacterized protein); CDV36_013029 (Uncharacterized protein); CDV36_008088 (Uncharacterized protein); CDV36_008089 (Uncharacterized protein); CDV36_006461 (Uncharacterized protein); CDV36_002400 (Uncharacterized protein) -> Mixed, incl. PAN domain, and Glyoxalase/Bleomycin resistance protein/Dihydroxybiphenyl dioxygenase
CDV36_009049 (WD_REPEATS_REGION domain-containing protein); CDV36_008407 (Uncharacterized protein); CDV36_005031 (Uncharacterized protein); CDV36_003162 (Lipoxygenase domain-containing protein); CDV36_001745 (Uncharacterized protein); CDV36_001433 (Uncharacterized protein); CDV36_001124 (Uncharacterized protein); CDV36_000857 (Uncharacterized protein); CDV36_000656 (Uncharacterized protein); CDV36_001009 (Uncharacterized protein); CDV36_000425 (Amino_oxidase domain-containing protein) -> Mixed, incl. Animal haem peroxidase, and Regulation of ERK1 and ERK2 cascade
CDV36_008407 (Uncharacterized protein); CDV36_003162 (Lipoxygenase domain-containing protein); CDV36_001745 (Uncharacterized protein); CDV36_001433 (Uncharacterized protein); CDV36_001124 (Uncharacterized protein); CDV36_000656 (Uncharacterized protein) -> Psi-factor producing oxygenase, N-terminal heme peroxidase domain, and Lipoxygenase
CDV36_014559 (GGACT domain-containing protein); CDV36_011398 (Uncharacterized protein); CDV36_009983 (MFS domain-containing protein); CDV36_004382 (Uncharacterized protein); CDV36_003712 (GGACT domain-containing protein) -> Mixed, incl. Protein AIG2-like
CDV36_016604 (ANK_REP_REGION domain-containing protein); CDV36_016366 (ANK_REP_REGION domain-containing protein); CDV36_016175 (ANK_REP_REGION domain-containing protein); CDV36_016061 (ANK_REP_REGION domain-containing protein); CDV36_014413 (ANK_REP_REGION domain-containing protein); CDV36_013756 (ANK_REP_REGION domain-containing protein); CDV36_013538 (ANK_REP_REGION domain-containing protein); CDV36_013385 (ANK_REP_REGION domain-containing protein); CDV36_013310 (ANK_REP_REGION domain-containing protein); CDV36_011993 (ANK_REP_REGION domain-containing protein); CDV36_011730 (ANK_REP_REGION domain-containing protein); CDV36_011668 (ANK_REP_REGION domain-containing protein); CDV36_011146 (ANK_REP_REGION domain-containing protein); CDV36_011132 (ANK_REP_REGION domain-containing protein); CDV36_011435 (ANK_REP_REGION domain-containing protein); CDV36_010742 (ANK_REP_REGION domain-containing protein); CDV36_010695 (ANK_REP_REGION domain-containing protein); CDV36_009970 (Uncharacterized protein); CDV36_009498 (IFRD domain-containing protein); CDV36_009424 (Uncharacterized protein); CDV36_009445 (ANK_REP_REGION domain-containing protein); CDV36_008636 (Uncharacterized protein); CDV36_008338 (Uncharacterized protein); CDV36_006914 (ANK_REP_REGION domain-containing protein); CDV36_005910 (Uncharacterized protein); CDV36_005917 (Uncharacterized protein); CDV36_005662 (ANK_REP_REGION domain-containing protein); CDV36_004711 (ANK_REP_REGION domain-containing protein); CDV36_004540 (ANK_REP_REGION domain-containing protein); CDV36_004852 (ANK_REP_REGION domain-containing protein); CDV36_004270 (Uncharacterized protein); CDV36_003884 (ANK_REP_REGION domain-containing protein); CDV36_003856 (ANK_REP_REGION domain-containing protein); CDV36_003647 (Uncharacterized protein); CDV36_003611 (ANK_REP_REGION domain-containing protein); CDV36_003631 (ANK_REP_REGION domain-containing protein); CDV36_003146 (ANK_REP_REGION domain-containing protein); CDV36_003009 (ANK_REP_REGION domain-containing protein); CDV36_003309 (ANK_REP_REGION domain-containing protein); CDV36_002801 (ANK_REP_REGION domain-containing protein); CDV36_002516 (ANK_REP_REGION domain-containing protein); CDV36_002274 (ANK_REP_REGION domain-containing protein); CDV36_002555 (Uncharacterized protein); CDV36_001792 (ANK_REP_REGION domain-containing protein); CDV36_002071 (ANK_REP_REGION domain-containing protein); CDV36_001849 (ANK_REP_REGION domain-containing protein); CDV36_001057 (ANK_REP_REGION domain-containing protein); CDV36_000922 (ANK_REP_REGION domain-containing protein); CDV36_000691 (ANK_REP_REGION domain-containing protein); CDV36_000593 (ANK_REP_REGION domain-containing protein); CDV36_000584 (ANK_REP_REGION domain-containing protein); CDV36_000239 (ANK_REP_REGION domain-containing protein); CDV36_000054 (ANK_REP_REGION domain-containing protein) -> ANK repeat
CDV36_016043 (Iwr1 domain-containing protein); CDV36_015805 (Uncharacterized protein); CDV36_015825 (Uncharacterized protein); CDV36_015774 (Uncharacterized protein); CDV36_015770 (Stc1 domain-containing protein); CDV36_015560 (Uncharacterized protein); CDV36_015308 (Uncharacterized protein); CDV36_014992 (Developmental regulatory protein wetA); CDV36_014891 (Uncharacterized protein); CDV36_014765 (Uncharacterized protein); CDV36_015041 (Uncharacterized protein); CDV36_014600 (Uncharacterized protein); CDV36_013895 (Uncharacterized protein); CDV36_013644 (Uncharacterized protein); CDV36_013157 (Uncharacterized protein); CDV36_013198 (Uncharacterized protein); CDV36_013155 (Zn(2)-C6 fungal-type domain-containing protein); CDV36_012429 (Uncharacterized protein); CDV36_012299 (JmjC domain-containing protein); CDV36_011923 (Uncharacterized protein); CDV36_011776 (Uncharacterized protein); CDV36_012096 (Uncharacterized protein); CDV36_011551 (Uncharacterized protein); CDV36_011129 (Uncharacterized protein); CDV36_010607 (C2H2-type domain-containing protein); CDV36_010409 (TFIIIC_sub6 domain-containing protein); CDV36_010267 (Uncharacterized protein); CDV36_010229 (Uncharacterized protein); CDV36_009763 (Uncharacterized protein); CDV36_009668 (Ubiquitin-like domain-containing protein); CDV36_009412 (Uncharacterized protein); CDV36_009269 (Uncharacterized protein); CDV36_009296 (Zn(2)-C6 fungal-type domain-containing protein); CDV36_009195 (TAF4 domain-containing protein); CDV36_009147 (Uncharacterized protein); CDV36_008889 (Uncharacterized protein); CDV36_008585 (PHD-type domain-containing protein); CDV36_008472 (Uncharacterized protein); CDV36_008760 (ABM domain-containing protein); CDV36_008429 (Uncharacterized protein); CDV36_008442 (Uncharacterized protein); CDV36_008315 (Uncharacterized protein); CDV36_008275 (Uncharacterized protein); CDV36_007877 (Uncharacterized protein); CDV36_007493 (Uncharacterized protein); CDV36_006778 (Uncharacterized protein); CDV36_005562 (Uncharacterized protein); CDV36_005360 (Uncharacterized protein); CDV36_003197 (Fibronectin type-III domain-containing protein); CDV36_001528 (Uncharacterized protein); CDV36_001093 (C3H1-type domain-containing protein); CDV36_001074 (C2H2-type domain-containing protein) -> Mostly uncharacterized, incl. A domain family that is part of the cupin metalloenzyme superfamily., and Zinc finger
CDV36_015805 (Uncharacterized protein); CDV36_015825 (Uncharacterized protein); CDV36_015774 (Uncharacterized protein); CDV36_015770 (Stc1 domain-containing protein); CDV36_015560 (Uncharacterized protein); CDV36_015308 (Uncharacterized protein); CDV36_014992 (Developmental regulatory protein wetA); CDV36_014891 (Uncharacterized protein); CDV36_015041 (Uncharacterized protein); CDV36_014600 (Uncharacterized protein); CDV36_013895 (Uncharacterized protein); CDV36_013644 (Uncharacterized protein); CDV36_013157 (Uncharacterized protein); CDV36_013198 (Uncharacterized protein); CDV36_013155 (Zn(2)-C6 fungal-type domain-containing protein); CDV36_012429 (Uncharacterized protein); CDV36_012299 (JmjC domain-containing protein); CDV36_011923 (Uncharacterized protein); CDV36_011776 (Uncharacterized protein); CDV36_012096 (Uncharacterized protein); CDV36_011551 (Uncharacterized protein); CDV36_011129 (Uncharacterized protein); CDV36_010607 (C2H2-type domain-containing protein); CDV36_010409 (TFIIIC_sub6 domain-containing protein); CDV36_010229 (Uncharacterized protein); CDV36_009763 (Uncharacterized protein); CDV36_009668 (Ubiquitin-like domain-containing protein); CDV36_009412 (Uncharacterized protein); CDV36_009269 (Uncharacterized protein); CDV36_009296 (Zn(2)-C6 fungal-type domain-containing protein); CDV36_009147 (Uncharacterized protein); CDV36_008889 (Uncharacterized protein); CDV36_008585 (PHD-type domain-containing protein); CDV36_008472 (Uncharacterized protein); CDV36_008760 (ABM domain-containing protein); CDV36_008429 (Uncharacterized protein); CDV36_008442 (Uncharacterized protein); CDV36_008275 (Uncharacterized protein); CDV36_007493 (Uncharacterized protein); CDV36_006778 (Uncharacterized protein); CDV36_005562 (Uncharacterized protein); CDV36_005360 (Uncharacterized protein); CDV36_003197 (Fibronectin type-III domain-containing protein); CDV36_001528 (Uncharacterized protein); CDV36_001093 (C3H1-type domain-containing protein) -> Mostly uncharacterized, incl. A domain family that is part of the cupin metalloenzyme superfamily., and NET domain
CDV36_015805 (Uncharacterized protein); CDV36_015825 (Uncharacterized protein); CDV36_015770 (Stc1 domain-containing protein); CDV36_015560 (Uncharacterized protein); CDV36_015308 (Uncharacterized protein); CDV36_014992 (Developmental regulatory protein wetA); CDV36_015041 (Uncharacterized protein); CDV36_014600 (Uncharacterized protein); CDV36_013895 (Uncharacterized protein); CDV36_013644 (Uncharacterized protein); CDV36_013157 (Uncharacterized protein); CDV36_013198 (Uncharacterized protein); CDV36_013155 (Zn(2)-C6 fungal-type domain-containing protein); CDV36_012429 (Uncharacterized protein); CDV36_011923 (Uncharacterized protein); CDV36_011776 (Uncharacterized protein); CDV36_012096 (Uncharacterized protein); CDV36_011551 (Uncharacterized protein); CDV36_011129 (Uncharacterized protein); CDV36_010607 (C2H2-type domain-containing protein); CDV36_010409 (TFIIIC_sub6 domain-containing protein); CDV36_010229 (Uncharacterized protein); CDV36_009763 (Uncharacterized protein); CDV36_009412 (Uncharacterized protein); CDV36_009269 (Uncharacterized protein); CDV36_009296 (Zn(2)-C6 fungal-type domain-containing protein); CDV36_008889 (Uncharacterized protein); CDV36_008585 (PHD-type domain-containing protein); CDV36_008472 (Uncharacterized protein); CDV36_008760 (ABM domain-containing protein); CDV36_008429 (Uncharacterized protein); CDV36_008442 (Uncharacterized protein); CDV36_008275 (Uncharacterized protein); CDV36_007493 (Uncharacterized protein); CDV36_006778 (Uncharacterized protein); CDV36_005562 (Uncharacterized protein); CDV36_005360 (Uncharacterized protein); CDV36_003197 (Fibronectin type-III domain-containing protein); CDV36_001528 (Uncharacterized protein); CDV36_001093 (C3H1-type domain-containing protein) -> Mostly uncharacterized, incl. Fertilization, and Chromatin-protein adaptor
CDV36_015805 (Uncharacterized protein); CDV36_015770 (Stc1 domain-containing protein); CDV36_015560 (Uncharacterized protein); CDV36_015308 (Uncharacterized protein); CDV36_014992 (Developmental regulatory protein wetA); CDV36_015041 (Uncharacterized protein); CDV36_013895 (Uncharacterized protein); CDV36_013644 (Uncharacterized protein); CDV36_013157 (Uncharacterized protein); CDV36_013198 (Uncharacterized protein); CDV36_012429 (Uncharacterized protein); CDV36_012096 (Uncharacterized protein); CDV36_011129 (Uncharacterized protein); CDV36_010607 (C2H2-type domain-containing protein); CDV36_010409 (TFIIIC_sub6 domain-containing protein); CDV36_010229 (Uncharacterized protein); CDV36_009763 (Uncharacterized protein); CDV36_009412 (Uncharacterized protein); CDV36_009269 (Uncharacterized protein); CDV36_008889 (Uncharacterized protein); CDV36_008760 (ABM domain-containing protein); CDV36_008275 (Uncharacterized protein); CDV36_007493 (Uncharacterized protein); CDV36_005562 (Uncharacterized protein); CDV36_005360 (Uncharacterized protein); CDV36_003197 (Fibronectin type-III domain-containing protein); CDV36_001528 (Uncharacterized protein); CDV36_001093 (C3H1-type domain-containing protein) -> Mostly uncharacterized, incl. Cell junction organization, and Fibronectin type III superfamily
CDV36_015308 (Uncharacterized protein); CDV36_015041 (Uncharacterized protein); CDV36_013895 (Uncharacterized protein); CDV36_013644 (Uncharacterized protein); CDV36_013157 (Uncharacterized protein); CDV36_012429 (Uncharacterized protein); CDV36_010607 (C2H2-type domain-containing protein); CDV36_010409 (TFIIIC_sub6 domain-containing protein); CDV36_010229 (Uncharacterized protein); CDV36_009763 (Uncharacterized protein); CDV36_009269 (Uncharacterized protein); CDV36_008760 (ABM domain-containing protein); CDV36_007493 (Uncharacterized protein); CDV36_005360 (Uncharacterized protein); CDV36_003197 (Fibronectin type-III domain-containing protein); CDV36_001093 (C3H1-type domain-containing protein) -> Mostly uncharacterized, incl. Fibronectin type III superfamily, and Zinc finger C-x8-C-x5-C-x3-H type (and similar)
CDV36_015308 (Uncharacterized protein); CDV36_013895 (Uncharacterized protein); CDV36_013157 (Uncharacterized protein); CDV36_012429 (Uncharacterized protein); CDV36_010607 (C2H2-type domain-containing protein); CDV36_010229 (Uncharacterized protein); CDV36_009763 (Uncharacterized protein); CDV36_009269 (Uncharacterized protein); CDV36_008760 (ABM domain-containing protein); CDV36_005360 (Uncharacterized protein); CDV36_001093 (C3H1-type domain-containing protein) -> Mostly uncharacterized, incl. Zinc finger C-x8-C-x5-C-x3-H type (and similar), and Antibiotic biosynthesis monooxygenase domain
CDV36_010607 (C2H2-type domain-containing protein); CDV36_010229 (Uncharacterized protein); CDV36_009269 (Uncharacterized protein); CDV36_005360 (Uncharacterized protein); CDV36_001093 (C3H1-type domain-containing protein) -> Mixed, incl. Zinc finger C-x8-C-x5-C-x3-H type (and similar), and Cellular response to starvation
CDV36_016604 (ANK_REP_REGION domain-containing protein); CDV36_016366 (ANK_REP_REGION domain-containing protein); CDV36_016175 (ANK_REP_REGION domain-containing protein); CDV36_013756 (ANK_REP_REGION domain-containing protein); CDV36_013538 (ANK_REP_REGION domain-containing protein); CDV36_013385 (ANK_REP_REGION domain-containing protein); CDV36_013310 (ANK_REP_REGION domain-containing protein); CDV36_011993 (ANK_REP_REGION domain-containing protein); CDV36_011730 (ANK_REP_REGION domain-containing protein); CDV36_011668 (ANK_REP_REGION domain-containing protein); CDV36_011146 (ANK_REP_REGION domain-containing protein); CDV36_011132 (ANK_REP_REGION domain-containing protein); CDV36_011435 (ANK_REP_REGION domain-containing protein); CDV36_010695 (ANK_REP_REGION domain-containing protein); CDV36_009970 (Uncharacterized protein); CDV36_009424 (Uncharacterized protein); CDV36_009445 (ANK_REP_REGION domain-containing protein); CDV36_006914 (ANK_REP_REGION domain-containing protein); CDV36_005910 (Uncharacterized protein); CDV36_005917 (Uncharacterized protein); CDV36_005662 (ANK_REP_REGION domain-containing protein); CDV36_004711 (ANK_REP_REGION domain-containing protein); CDV36_004540 (ANK_REP_REGION domain-containing protein); CDV36_004852 (ANK_REP_REGION domain-containing protein); CDV36_004270 (Uncharacterized protein); CDV36_003884 (ANK_REP_REGION domain-containing protein); CDV36_003856 (ANK_REP_REGION domain-containing protein); CDV36_003647 (Uncharacterized protein); CDV36_003631 (ANK_REP_REGION domain-containing protein); CDV36_003146 (ANK_REP_REGION domain-containing protein); CDV36_003009 (ANK_REP_REGION domain-containing protein); CDV36_003309 (ANK_REP_REGION domain-containing protein); CDV36_002516 (ANK_REP_REGION domain-containing protein); CDV36_002274 (ANK_REP_REGION domain-containing protein); CDV36_002555 (Uncharacterized protein); CDV36_001792 (ANK_REP_REGION domain-containing protein); CDV36_002071 (ANK_REP_REGION domain-containing protein); CDV36_001849 (ANK_REP_REGION domain-containing protein); CDV36_001057 (ANK_REP_REGION domain-containing protein); CDV36_000922 (ANK_REP_REGION domain-containing protein); CDV36_000691 (ANK_REP_REGION domain-containing protein); CDV36_000593 (ANK_REP_REGION domain-containing protein); CDV36_000584 (ANK_REP_REGION domain-containing protein); CDV36_000239 (ANK_REP_REGION domain-containing protein); CDV36_000054 (ANK_REP_REGION domain-containing protein) -> ANK repeat
CDV36_015041 (Uncharacterized protein); CDV36_013644 (Uncharacterized protein); CDV36_010409 (TFIIIC_sub6 domain-containing protein); CDV36_007493 (Uncharacterized protein); CDV36_003197 (Fibronectin type-III domain-containing protein) -> Mixed, incl. Fibronectin type III superfamily, and PPR repeat family
CDV36_015805 (Uncharacterized protein); CDV36_015770 (Stc1 domain-containing protein); CDV36_015560 (Uncharacterized protein); CDV36_014992 (Developmental regulatory protein wetA); CDV36_013198 (Uncharacterized protein); CDV36_012096 (Uncharacterized protein); CDV36_011129 (Uncharacterized protein); CDV36_009412 (Uncharacterized protein); CDV36_008889 (Uncharacterized protein); CDV36_008275 (Uncharacterized protein); CDV36_005562 (Uncharacterized protein); CDV36_001528 (Uncharacterized protein) -> Mostly uncharacterized, incl. Cell junction organization, and Origin recognition complex, subunit 6
CDV36_016604 (ANK_REP_REGION domain-containing protein); CDV36_016366 (ANK_REP_REGION domain-containing protein); CDV36_016175 (ANK_REP_REGION domain-containing protein); CDV36_013756 (ANK_REP_REGION domain-containing protein); CDV36_013538 (ANK_REP_REGION domain-containing protein); CDV36_013385 (ANK_REP_REGION domain-containing protein); CDV36_013310 (ANK_REP_REGION domain-containing protein); CDV36_011993 (ANK_REP_REGION domain-containing protein); CDV36_011730 (ANK_REP_REGION domain-containing protein); CDV36_011668 (ANK_REP_REGION domain-containing protein); CDV36_011146 (ANK_REP_REGION domain-containing protein); CDV36_011132 (ANK_REP_REGION domain-containing protein); CDV36_011435 (ANK_REP_REGION domain-containing protein); CDV36_010695 (ANK_REP_REGION domain-containing protein); CDV36_009970 (Uncharacterized protein); CDV36_009424 (Uncharacterized protein); CDV36_009445 (ANK_REP_REGION domain-containing protein); CDV36_006914 (ANK_REP_REGION domain-containing protein); CDV36_005910 (Uncharacterized protein); CDV36_005917 (Uncharacterized protein); CDV36_004711 (ANK_REP_REGION domain-containing protein); CDV36_004540 (ANK_REP_REGION domain-containing protein); CDV36_004852 (ANK_REP_REGION domain-containing protein); CDV36_003647 (Uncharacterized protein); CDV36_003631 (ANK_REP_REGION domain-containing protein); CDV36_003146 (ANK_REP_REGION domain-containing protein); CDV36_003009 (ANK_REP_REGION domain-containing protein); CDV36_003309 (ANK_REP_REGION domain-containing protein); CDV36_002516 (ANK_REP_REGION domain-containing protein); CDV36_002274 (ANK_REP_REGION domain-containing protein); CDV36_002555 (Uncharacterized protein); CDV36_001792 (ANK_REP_REGION domain-containing protein); CDV36_002071 (ANK_REP_REGION domain-containing protein); CDV36_001849 (ANK_REP_REGION domain-containing protein); CDV36_001057 (ANK_REP_REGION domain-containing protein); CDV36_000922 (ANK_REP_REGION domain-containing protein); CDV36_000593 (ANK_REP_REGION domain-containing protein); CDV36_000584 (ANK_REP_REGION domain-containing protein); CDV36_000239 (ANK_REP_REGION domain-containing protein); CDV36_000054 (ANK_REP_REGION domain-containing protein) -> ANK repeat
